Organism: Jatropha curcas
Source: PlantRegMap
Method: promoter scan with the factor's binding motif, no further support

Genes with the motif in their promoter (380):
Jcr4U28974.30, Jcr4S19678.10, Jcr4S11067.30, Jcr4S10949.10, Jcr4U31756.10, Jcr4S04254.40, Jcr4S04945.20, Jcr4S00584.100, Jcr4S05119.30, Jcr4S01408.20, Jcr4S19812.10, Jcr4S03417.60, Jcr4S20280.10, Jcr4S03793.20, Jcr4S17714.10, Jcr4S27328.10, Jcr4S05638.20, Jcr4S09617.50, Jcr4S11707.10, Jcr4S13112.40, Jcr4S00240.240, Jcr4S14826.10, Jcr4U32153.10, Jcr4S00829.20, Jcr4S13470.20,
Jcr4S25805.20, Jcr4S01832.40, Jcr4S01159.40, Jcr4S11396.30, Jcr4S16911.10, Jcr4S20517.10, Jcr4S16028.10, Jcr4S03941.20, Jcr4S01426.40, Jcr4S16483.20, Jcr4S04079.30, Jcr4S06762.20, Jcr4S13162.30, Jcr4S00793.30, Jcr4S26926.40, Jcr4S06023.20, Jcr4S26857.10, Jcr4S16039.10, Jcr4S25035.10, Jcr4S00101.60, Jcr4S09458.30, Jcr4S19661.10, Jcr4S16560.30, Jcr4S15540.10, Jcr4S18467.10,
Jcr4S00587.90, Jcr4S03722.20, Jcr4S01869.60, Jcr4S01431.110, Jcr4S21032.10, Jcr4S02763.20, Jcr4S01183.60, Jcr4S08484.20, Jcr4S01163.20, Jcr4S28018.10, Jcr4S02330.40, Jcr4S06387.30, Jcr4S00240.230, Jcr4S02492.30, Jcr4S01030.100, Jcr4S00263.40, Jcr4S02985.10, Jcr4S00240.100, Jcr4S00056.30, Jcr4S25006.10, Jcr4U33166.10, Jcr4S27324.30, Jcr4S00010.40, Jcr4S28367.20, Jcr4S24497.10,
Jcr4U31811.10, Jcr4S24922.10, Jcr4S02760.30, Jcr4S02229.40, Jcr4S08907.20, Jcr4S11502.30, Jcr4S16560.20, Jcr4S23792.10, Jcr4U33497.10, Jcr4S00618.120, Jcr4S00105.230, Jcr4S01033.40, Jcr4S12856.10, Jcr4S25964.20, Jcr4S00131.120, Jcr4S09584.10, Jcr4S05011.20, Jcr4S04993.30, Jcr4U32205.20, Jcr4U28978.30, Jcr4S25960.10, Jcr4S00154.40, Jcr4S03847.80, Jcr4U29432.10, Jcr4S04166.30,
Jcr4S00063.70, Jcr4S12358.20, Jcr4S05024.20, Jcr4S02914.30, Jcr4S05078.50, Jcr4S09585.20, Jcr4S17915.20, Jcr4S02228.30, Jcr4S07033.10, Jcr4S25805.30, Jcr4S26368.20, Jcr4S00266.90, Jcr4S03817.40, Jcr4U30507.30, Jcr4S15655.10, Jcr4S06228.50, Jcr4S09388.40, Jcr4S02589.10, Jcr4S20242.40, Jcr4S01316.40, Jcr4S20424.10, Jcr4S24799.10, Jcr4S13766.10, Jcr4S09412.10, Jcr4S00642.10,
Jcr4S04545.20, Jcr4S02285.30, Jcr4S03246.50, Jcr4S20921.10, Jcr4S15147.30, Jcr4S10971.20, Jcr4S02153.20, Jcr4S01314.60, Jcr4S15848.10, Jcr4U30226.10, Jcr4S06860.20, Jcr4S02430.20, Jcr4U28940.10, Jcr4S20028.10, Jcr4S16787.10, Jcr4S00031.80, Jcr4S06822.20, Jcr4S27657.20, Jcr4S00096.160, Jcr4S00326.60, Jcr4U29195.20, Jcr4S00159.30, Jcr4S04848.40, Jcr4U34898.10, Jcr4U29523.10,
Jcr4S10428.20, Jcr4S08574.30, Jcr4S03551.30, Jcr4S03324.40, Jcr4U32997.10, Jcr4S21053.40, Jcr4S00136.90, Jcr4U32988.20, Jcr4S00033.40, Jcr4S05681.20, Jcr4S04050.20, Jcr4S14038.10, Jcr4S06209.60, Jcr4S04644.30, Jcr4S20133.10, Jcr4S26168.10, Jcr4S11495.10, Jcr4S00838.50, Jcr4S03449.10, Jcr4S14333.10, Jcr4S24868.10, Jcr4S06377.30, Jcr4S05717.10, Jcr4U30262.10, Jcr4S07572.20,
Jcr4S00518.40, Jcr4S01765.20, Jcr4S28133.10, Jcr4S02965.10, Jcr4S00733.10, Jcr4S04812.10, Jcr4S19270.20, Jcr4S07110.10, Jcr4S16028.20, Jcr4S24512.20, Jcr4S02614.20, Jcr4S24171.10, Jcr4S07198.20, Jcr4S25964.30, Jcr4U29429.20, Jcr4S02159.70, Jcr4S08306.10, Jcr4S07151.10, Jcr4S16437.20, Jcr4S02985.20, Jcr4S19526.20, Jcr4S13336.20, Jcr4S17056.10, Jcr4U29182.10, Jcr4S01971.10,
Jcr4S01076.30, Jcr4S00200.80, Jcr4S05190.10, Jcr4S16032.10, Jcr4S02338.60, Jcr4U30075.10, Jcr4S11807.10, Jcr4S03877.90, Jcr4S14624.10, Jcr4S25079.10, Jcr4S28086.10, Jcr4S05070.30, Jcr4U31228.40, Jcr4S01278.20, Jcr4S25814.10, Jcr4S01883.60, Jcr4S23824.10, Jcr4S00190.60, Jcr4S01452.50, Jcr4S00182.50, Jcr4S02031.10, Jcr4S06855.20, Jcr4S24606.10, Jcr4S00022.10, Jcr4S28471.30,
Jcr4U31198.10, Jcr4S11082.10, Jcr4S00141.80, Jcr4U31333.10, Jcr4U33888.10, Jcr4S09681.10, Jcr4S01532.30, Jcr4U30831.20, Jcr4S03266.20, Jcr4S01276.170, Jcr4U29590.10, Jcr4S24993.10, Jcr4U37276.10, Jcr4S00769.70, Jcr4S03806.10, Jcr4S01024.40, Jcr4S16972.10, Jcr4S27943.10, Jcr4S26926.30, Jcr4U31501.20, Jcr4S04939.30, Jcr4S07744.30, Jcr4S01528.10, Jcr4S02039.10, Jcr4S08000.10,
Jcr4S04788.20, Jcr4S10897.10, Jcr4S07271.20, Jcr4S13122.20, Jcr4S18001.10, Jcr4U29621.10, Jcr4S11202.20, Jcr4U35437.10, Jcr4S00534.30, Jcr4S00121.100, Jcr4S06146.10, Jcr4S15604.20, Jcr4S09274.30, Jcr4S04310.30, Jcr4S01974.20, Jcr4S11055.70, Jcr4S05755.20, Jcr4S01888.20, Jcr4S20531.20, Jcr4S01106.80, Jcr4S01017.50, Jcr4U30358.10, Jcr4S07267.40, Jcr4U30857.10, Jcr4S18985.10,
Jcr4U30507.20, Jcr4S21602.10, Jcr4S18534.10, Jcr4S14826.20, Jcr4S04012.10, Jcr4S11845.10, Jcr4S07303.40, Jcr4S20286.20, Jcr4S10941.20, Jcr4S09705.20, Jcr4S16163.10, Jcr4S04848.30, Jcr4S16967.20, Jcr4S21566.30, Jcr4S00566.40, Jcr4S28543.10, Jcr4S02422.30, Jcr4U28730.10, Jcr4S06785.20, Jcr4S00132.60, Jcr4S19357.10, Jcr4S01959.10, Jcr4S26860.40, Jcr4S12744.30, Jcr4S21100.10,
Jcr4S01805.10, Jcr4S05253.10, Jcr4S05532.30, Jcr4S18214.20, Jcr4S08574.10, Jcr4U31611.10, Jcr4S04325.50, Jcr4S06245.20, Jcr4S21370.10, Jcr4S28481.10, Jcr4S06845.30, Jcr4S13690.20, Jcr4S19724.10, Jcr4S02478.50, Jcr4S06822.10, Jcr4S00642.20, Jcr4S11541.10, Jcr4S09972.10, Jcr4S25232.10, Jcr4S00219.10, Jcr4S05206.10, Jcr4S16482.20, Jcr4S09472.10, Jcr4S03614.10, Jcr4S15845.10,
Jcr4S03823.60, Jcr4S26106.20, Jcr4S03992.10, Jcr4S05607.10, Jcr4S26998.10, Jcr4S09314.30, Jcr4S07990.30, Jcr4S01385.30, Jcr4S04523.30, Jcr4S06722.10, Jcr4S04623.30, Jcr4S15827.30, Jcr4S00301.20, Jcr4S00012.230, Jcr4S16706.20, Jcr4S08400.10, Jcr4S06145.20, Jcr4S16765.10, Jcr4U31318.10, Jcr4S28218.10, Jcr4U29999.10, Jcr4S00318.50, Jcr4S00307.40, Jcr4S07259.20, Jcr4S08090.40,
Jcr4S16593.30, Jcr4S03545.30, Jcr4S15819.10, Jcr4S28395.30, Jcr4U29249.10, Jcr4S00387.130, Jcr4S04786.20, Jcr4S02704.30, Jcr4S03204.10, Jcr4S09122.10, Jcr4S04167.30, Jcr4S03933.20, Jcr4S00259.70, Jcr4S00128.70, Jcr4S00360.80, Jcr4S08896.10, Jcr4S03877.60, Jcr4S08299.10, Jcr4S20661.10, Jcr4S24749.10, Jcr4S28628.20, Jcr4S28630.20, Jcr4S25603.20, Jcr4U33856.10, Jcr4S05316.20,
Jcr4S00696.40, Jcr4S00114.20, Jcr4U29190.10, Jcr4S28427.10, Jcr4U30983.10

Regulon: Jcr4S06435.20 targets
